Pathway: D-Amino acid metabolism - Pseudomonas corrugata
KEGG pathway pcg00470
Organism: Pseudomonas corrugata (Prokaryotes > Bacteria > other Gammaproteobacteria > Pseudomonas)
The steps and any description are KEGG's general ones. This genome's genes are matched to them by orthology.
Only part of this genome's gene assignments is listed here.
Class: Metabolism > Metabolism of other amino acids

[Reactions]
  Hydroxyproline <=> cis-4-Hydroxy-D-proline (R03296, EC 5.1.1.8). Catalysed by 4-hydroxyproline epimerase: AXG94_01265.
  L-Alanine <=> D-Alanine (R00401, EC 5.1.1.1). Catalysed by alanine racemase: alr (AXG94_14390).
  D-Glutamine => D-Glutamate. D-Glutamine + H2O <=> D-Glutamate + Ammonia (R01579, EC 3.5.1.2). Catalysed by glutaminase: AXG94_25620.
  D-Glutamate => UDP-N-acetylmuramoyl-L-alanyl-D-glutamate. ATP + UDP-N-acetylmuramoyl-L-alanine + D-Glutamate <=> ADP + Orthophosphate + UDP-N-acetylmuramoyl-L-alanyl-D-glutamate (R02783, EC 6.3.2.9). Catalysed by UDP-N-acetylmuramoylalanine--D-glutamate ligase: murD (AXG94_10145).
  D-Cysteine => Pyruvate. D-Cysteine + H2O <=> Hydrogen sulfide + Ammonia + Pyruvate (R01874, EC 4.4.1.15). Catalysed by D-cysteine desulfhydrase: AXG94_16525.
  LL-2,6-Diaminoheptanedioate <=> meso-2,6-Diaminoheptanedioate (R02735, EC 5.1.1.7). Catalysed by diaminopimelate epimerase: AXG94_06505, AXG94_14275.
